7-cyano-7-deazaguanine biosynthesis in Syntrophomonas wolfei subsp. wolfei str. Goettingen G311

Class: Purine metabolism. Proteins placed by automatic annotation (unreviewed entries).

Member: 6-carboxytetrahydropterin synthase (EC 4.1.2.50). Genes: Swol_2160 (Q0AV03)
  7,8-dihydroneopterin 3'-triphosphate + H2O = 6-carboxy-5,6,7,8-tetrahydropterin + triphosphate + acetaldehyde + 2 H(+) [RHEA:27966]
